Pathway: ABC transporters - Winmispira thermophila DSM 6192
KEGG pathway sta02010
Organism: Winmispira thermophila DSM 6192 (Prokaryotes > Bacteria > Spirochaetota > Winmispira)
Projected from a reference pathway through KEGG orthologs, so not all of it need apply to this organism.
Class: Environmental Information Processing > Membrane transport

Interactions and regulation (reference wiring, genes placed by orthology):
- Key: -> activation, -| inhibition, => induced expression, =| repressed expression, --- binding, -+- dissociation, ..> indirect effect, -/- lost interaction, ... state change.
- Orthophosphate is linked to the complex of STHERM_c05330 [pstB] + STHERM_c05320 [pstA] + STHERM_c05310 [pstC] + STHERM_c05300 [pstS] (relation type not given)
- Lipo-oligosaccharide is linked to the complex of STHERM_c20330 [nodI] + STHERM_c20340 [nodJ] (relation type not given)
- Molybdate is linked to the complex of STHERM_c03430 [modB] + STHERM_c03440 [modA] (relation type not given)
- Lipoprotein is linked to the complex of lolD + STHERM_c12410 [lolC_E_F]/STHERM_c12430 [lolC_E_F] (relation type not given)
- Lipopolysaccharide is linked to the complex of STHERM_c21930 [lptB] + STHERM_c11110 [lptG] + STHERM_c11120 [lptF] (relation type not given)
- Maltose/Maltodextrin is linked to STHERM_c01980 [msmX]/STHERM_c11860 [msmX] (relation type not given)
- Betaine/Choline/L-Proline is linked to the complex of STHERM_c17950 [opuA] + STHERM_c17940 [opuBD]/STHERM_c17960 [opuBD] + STHERM_c17930 [opuC] (relation type not given)
- Galactose oligosaccharide/Cyclomaltodextrin/Maltodextrin is linked to the complex of STHERM_c01980 [msmX]/STHERM_c11860 [msmX] + STHERM_c10180 [ganQ] + STHERM_c10170 [ganP] + STHERM_c10160 [cycB] (relation type not given)
- L-Valine/L-Leucine/L-Isoleucine is linked to the complex of STHERM_c19030 [livF] + STHERM_c19040 [livG] + STHERM_c19050 [livM] + STHERM_c19060 [livH] + STHERM_c01320 [livK]/STHERM_c19070 [livK] (relation type not given)
- Melibiose/Raffinose/Isomaltotriose is linked to the complex of STHERM_c01980 [msmX]/STHERM_c11860 [msmX] + STHERM_c02630 [msmG]/STHERM_c08450 [msmG] + STHERM_c02620 [msmF]/STHERM_c08440 [msmF] + STHERM_c02610 [msmE]/STHERM_c08430 [msmE] (relation type not given)
- Mannitol/D-Sorbitol is linked to STHERM_c01980 [msmX]/STHERM_c11860 [msmX] (relation type not given)
- Sucrose/Maltose/alpha,alpha-Trehalose is linked to the complex of aglE + STHERM_c01980 [msmX]/STHERM_c11860 [msmX] + STHERM_c15020 [aglG] + STHERM_c15030 [aglF] (relation type not given)
- Aldotetraouronic acid is linked to the complex of STHERM_c03890 [lplC] group (STHERM_c03890 [lplC], STHERM_c04030 [lplC], STHERM_c04290 [lplC], STHERM_c08480 [lplC], STHERM_c18870 [lplC]) + STHERM_c03880 [lplB] group (STHERM_c03880 [lplB], STHERM_c04020 [lplB], STHERM_c04280 [lplB], STHERM_c08470 [lplB], STHERM_c18880 [lplB]) + STHERM_c03900 [lplA] group (STHERM_c03900 [lplA], STHERM_c04040 [lplA], STHERM_c04300 [lplA], STHERM_c08490 [lplA], STHERM_c18860 [lplA]) (relation type not given)
- Oligopeptide is linked to the complex of STHERM_c02800 [oppF] + STHERM_c02790 [oppD] + STHERM_c02780 [oppC] + oppB + STHERM_c02760 [oppA] (relation type not given)
- Cellobiose is linked to the complex of STHERM_c01980 [msmX]/STHERM_c11860 [msmX] + STHERM_c18510 [cebG] + STHERM_c18520 [cebF] + STHERM_c18530 [cebE] (relation type not given)
- alpha-1,5-L-Arabinobiose/alpha-1,5-L-Arabinotriose/alpha-1,5-L-Arabinotetraose is linked to STHERM_c01980 [msmX]/STHERM_c11860 [msmX] (relation type not given)
- Chitobiose is linked to STHERM_c01980 [msmX]/STHERM_c11860 [msmX] (relation type not given)
- Phospholipid is linked to the complex of STHERM_c07220 [mlaF] + STHERM_c07230 [mlaE] + STHERM_c07210 [mlaD] (relation type not given)
- D-Glucose/D-Mannose is linked to the complex of STHERM_c01980 [msmX]/STHERM_c11860 [msmX] + STHERM_c07050 [gtsC] + STHERM_c07060 [gtsB] + STHERM_c07070 [gtsA] (relation type not given)
- Adenosine/Inosine/Uridine is linked to the complex of STHERM_c17750 [bmpA]/STHERM_c19120 [bmpA] + STHERM_c17720 [nupC]/STHERM_c19090 [nupC] + STHERM_c17740 [nupA]/STHERM_c19110 [nupA] + STHERM_c17730 [nupB]/STHERM_c19100 [nupB] (relation type not given)
- Zinc cation is linked to the complex of STHERM_c06210 [znuC] + STHERM_c06220 [znuB] + STHERM_c06200 [znuA] (relation type not given)
- D-Xylose is linked to the complex of STHERM_c03250 [xylG] + STHERM_c03260 [xylH] + STHERM_c03240 [xylF] (relation type not given)
- AI-2/D-Ribose/D-Xylose is linked to the complex of rbsA + STHERM_c20550 [rbsC] + STHERM_c20560 [rbsB] (relation type not given)
- Cobalt ion is linked to STHERM_c13440 [cbiM] (relation type not given)
- Nickel is linked to STHERM_c13440 [cbiM] (relation type not given)
- Biotin is linked to the complex of STHERM_c14490 [bioN] + STHERM_c14480 [bioM] + bioY (relation type not given)
- D-Rhamnose is linked to the complex of STHERM_c08330 [rhaT] + STHERM_c08350 [rhaQ] + STHERM_c08340 [rhaP] + STHERM_c08320 [rhaS] (relation type not given)
- Biotin is linked to bioY (relation type not given)

Genes:
- STHERM_c03440: transporter [K02020]
- STHERM_c03430: transporter [K02018]
- STHERM_c17930: transporter [K05845]
- STHERM_c17940: glycine betaine/L-proline ABC transporter, permease [K05846]
- STHERM_c17960: transporter [K05846]
- STHERM_c17950: transporter [K05847; EC 7.6.2.9]
- STHERM_c01980: sugar ABC transporter [K10112; EC 7.5.2.-]
- STHERM_c11860: transporter [K10112; EC 7.5.2.-]
- STHERM_c10160: putative maltosaccharide-binding protein [K15770]
- STHERM_c10170: transporter [K15771]
- STHERM_c10180: transporter [K15772]
- STHERM_c02610: putative sugar ABC transporter sugar-binding protein [K10117]
- STHERM_c08430: hypothetical protein [K10117]
- STHERM_c02620: permease protein [K10118]
- STHERM_c08440: transporter [K10118]
- STHERM_c02630: putative permease protein [K10119]
- STHERM_c08450: transporter [K10119]
- aglE (STHERM_c15040): alpha-glucosides-binding periplasmic protein AglE precursor [K10232]
- STHERM_c15030: transporter [K10233]
- STHERM_c15020: transporter [K10234]
- STHERM_c03900: ABC transporter, substrate-binding protein [K17318]
- STHERM_c04040: polysaccharide ABC transporter substrate-binding protein [K17318]
- STHERM_c04300: extracellular solute-binding protein [K17318]
- STHERM_c08490: extracellular solute-binding protein family 1 [K17318]
- STHERM_c18860: sugar ABC transporter substrate-binding protein [K17318]
- STHERM_c03880: transporter [K17319]
- STHERM_c04020: transporter [K17319]
- STHERM_c04280: transporter [K17319]
- STHERM_c08470: transporter [K17319]
- STHERM_c18880: transporter [K17319]
- STHERM_c03890: transporter [K17320]
- STHERM_c04030: transporter [K17320]
- STHERM_c04290: transporter [K17320]
- STHERM_c08480: transporter [K17320]
- STHERM_c18870: transporter [K17320]
- STHERM_c18530: multiple sugar binding protein [K10240]
- STHERM_c18520: transporter [K10241]
- STHERM_c18510: transporter [K10242]
- STHERM_c07210: hypothetical protein [K02067]
- STHERM_c07230: putative transporter [K02066]
- STHERM_c07220: transporter [K02065]
- STHERM_c17750: putative membrane lipoprotein tmpC precursor [K07335]
- STHERM_c19120: ABC transporter periplasmic binding protein [K07335]
- STHERM_c17730: putative permease [K23535]
- STHERM_c19100: transporter [K23535]
- STHERM_c17720: putative permease [K23536]
- STHERM_c19090: transporter [K23536]
- STHERM_c17740: putative ABC transporter [K23537]
- STHERM_c19110: transporter [K23537]
- STHERM_c07070: transporter [K17315]
- STHERM_c07060: transporter [K17316]
- STHERM_c07050: transporter [K17317]
- STHERM_c20560: ribose ABC transporter [K10439]
- STHERM_c20550: transporter [K10440]
- rbsA (STHERM_c20540): ribose import ATP-binding protein RbsA [K10441; EC 7.5.2.7]
- STHERM_c03240: transporter [K10543]
- STHERM_c03260: transporter [K10544]
- STHERM_c03250: transporter [K10545; EC 7.5.2.10]
- STHERM_c08320: transporter [K10559]
- STHERM_c08340: transporter [K10560]
- STHERM_c08350: transporter [K10561]
- STHERM_c08330: putative ribose/galactose/methyl galactoside import ATP-bindingprotein [K10562; EC 7.5.2.-]
- STHERM_c05300: phosphate ABC transporter, phosphate-binding protein [K02040]
- STHERM_c05310: transporter [K02037]
- STHERM_c05320: transporter [K02038]
- STHERM_c05330: transporter [K02036; EC 7.3.2.1]
- STHERM_c01320: hypothetical protein [K01999]
- STHERM_c19070: hypothetical protein [K01999]
- STHERM_c19060: hypothetical protein [K01997]
- STHERM_c19050: transporter [K01998]
- STHERM_c19040: branched-chain amino acid ABC transporter, ATP-binding protein [K01995]
- STHERM_c19030: transporter [K01996]
- STHERM_c02760: oligopeptide ABC transporter, periplasmic oligopeptide-binding protein [K15580]
- oppB (STHERM_c02770): oligopeptide ABC transporter, permease protein [K15581]
- STHERM_c02780: oligopeptide ABC transporter, permease protein, inner membrane component [K15582]
- STHERM_c02790: oligopeptide/dipeptide ABC transporter, ATP-binding protein-like protein [K15583]
- STHERM_c02800: oligopeptide/dipeptide ABC transporter, ATPase subunit [K10823]
- STHERM_c06200: hypothetical protein [K09815]
- STHERM_c06220: ABC transporter [K09816]
- STHERM_c06210: ABC transporter [K09817; EC 7.2.2.20]
- STHERM_c13440: hypothetical protein [K02007]
- bioY (STHERM_c14470): biotin synthesis protein BioY [K03523]
- STHERM_c14490: hypothetical protein [K16783]
- STHERM_c14480: membrane associated ATPase [K16784; EC 7.6.2.-]
- STHERM_c20340: ABC-type Nod factor export system, permease component [K09694]
- STHERM_c20330: Nod factor export ATP-binding protein I [K09695]
- STHERM_c12410: lipoprotein releasing system, transmembrane protein, LolC/E family [K09808]
- STHERM_c12430: putative lipoprotein releasing system, permease protein [K09808]
- lolD (STHERM_c12420): lipoprotein-releasing system ATP-binding protein LolD [K09810; EC 7.6.2.-]
- STHERM_c11120: hypothetical protein [K07091]
- STHERM_c11110: permease YjgP/YjgQ family protein [K11720]
- STHERM_c21930: transporter [K06861; EC 7.5.2.5]
- STHERM_c06060: transporter [K18887]
- STHERM_c06050: transporter [K18888]
